2787628.3 (emmamglass/ProbioticsAndWomensHealth): Peptidoglycan biosynthesis
Organism: Treponema peruense
8 reactions and 11 genes.
The model file names no subsystems; reactions are grouped by the subsystem or pathway that their identifiers have in BiGG, VMH, KEGG or MetaCyc, so a group may be only a fragment of its pathway.
Identifiers like tsu:Tresu_2290 are KEGG genes, often of other species, which seem to stand in for this genome's matching genes.

- Bactoprenyl diphosphate + H2O => Undecaprenylphosphate + Phosphate + 2 H+ in the cytosol. Undecaprenyl-diphosphate phosphohydrolase (EC 3.6.1.27), encoded by tsu:Tresu_2290 or tmai:FVE67_06405 or pgb:H744_2c3354.
- UDPMurAc(oyl-L-Ala-D-gamma-Glu-L-Lys-D-Ala-D-Ala) + Undecaprenylphosphate <=> MurAc(oyl-L-Ala-D-gamma-Glu-L-Lys-D-Ala-D-Ala)-diphospho- undecaprenol + UMP in the cytosol. Udpmurac(Oyl-L-Ala-D-Gamma-Glu-L-Lys-D-Ala-D-Ala):Undecaprenyl-Phosphate Phospho-N-Acetylmuramoyl-Pentapeptide-Transferase (EC 2.7.8.13), encoded by tsu:Tresu_2111.
- Undecaprenylphosphate + UDP-N-acetylmuramoyl-L-alanyl-D-glutamyl-6-carboxy-L-lysyl-D-alanyl- D-alanine <=> UMP + Undecaprenyl-diphospho-N-acetylmuramoyl-L-alanyl-D-glutamyl-meso-2-6-diaminopimeloyl-D-alanyl-D-alanine in the cytosol. Udp-N-Acetylmuramoyl-L-Alanyl-Gamma-D-Glutamyl-Meso-2,6-Diaminopimeloyl-D-Alanyl-D-Alanine:Undecaprenyl-Phosphate Phospho-N-Acetylmuramoyl-Pentapeptide-Transferase (EC 2.7.8.13), encoded by tsu:Tresu_2111.
- Undecaprenyl-diphospho-N-acetylmuramoyl-L-alanyl-D-glutamyl-meso-2-6-diaminopimeloyl-D-alanyl-D-alanine + UDP-N-acetylglucosamine <=> Undecaprenyl-diphospho-N-acetylmuramoyl--N-acetylglucosamine-L-ala-D-glu-meso-2-6-diaminopimeloyl-D-ala-D-ala + UDP in the cytosol. Udp-N-Acetyl-D-Glucosamine:Undecaprenyl-Diphospho-N-Acetylmuramoyl-L-Alanyl-Gamma-D-Glutamyl-Meso-2,6-Diaminopimeloyl-D-Alanyl-D-Alanine 4-Beta-N-Acetylglucosaminlytransferase (EC 2.4.1.227), encoded by tsu:Tresu_1291 or lxy:O159_16300.
- MurAc(oyl-L-Ala-D-gamma-Glu-L-Lys-D-Ala-D-Ala)-diphospho- undecaprenol + UDP-N-acetylglucosamine <=> Undecaprenyl-diphospho-N-acetylmuramoyl-(N-acetylglucosamine)-L-alanyl-gamma-D-glutamyl-L-lysyl-D-alanyl-D-alanine + UDP in the cytosol. Udp-N-Acetyl-D-Glucosamine:N-Acetyl-Alpha-D-Muramyl(Oyl-L-Ala-Gamma-D-Glu-L-Lys-D-Ala-D-Ala)-Diphosphoundecaprenol 4-Beta-N-Acetylglucosaminlytransferase (EC 2.4.1.227), encoded by tsu:Tresu_1291 or lxy:O159_16300.
- UDP-N-acetylmuramoyl-L-alanyl-D-glutamyl-L-lysine + ATP + Ala-Ala <=> UDP-N-acetylmuramoyl-L-alanyl-D-glutamyl-L-lysyl-D-alanyl-D-alanine + ADP + Phosphate + H+ in the cytosol. Udp-N-Acetylmuramoyl-L-Alanyl-D-Glutamyl-L-Lysine:Alanyl-D-Alanine Ligase (Adp-Forming) (EC 6.3.2.10), encoded by net:Neut_0908 or halk:CUU95_12670 or tsu:Tresu_1596 or dsf:UWK_01734 or hmo:HM1_1592.
- ATP + L-Lysine + UDP-N-acetylmuramoyl-L-alanyl-D-glutamate => UDP-N-acetylmuramoyl-L-alanyl-gamma-D-glutamyl-L-lysine + ADP + Phosphate + H+ in the cytosol. UDP-N-acetylmuramoyl-L-alanyl-D-glutamate:L-lysine ligase (EC 6.3.2.7), no gene assigned.
- ATP + Ala-Ala + UDP-N-acetylmuramoyl-L-alanyl-gamma-D-glutamyl-L-lysine => UDPMurAc(oyl-L-Ala-D-gamma-Glu-L-Lys-D-Ala-D-Ala) + ADP + Phosphate + H+ in the cytosol. UDP-N-acetylmuramoyl-L-alanyl-D-glutamyl-L-lysine:alanyl-D-alanine (EC 6.3.2.10), no gene assigned.

Genes: tsu:Tresu_2290, tmai:FVE67_06405, pgb:H744_2c3354, net:Neut_0908, halk:CUU95_12670, tsu:Tresu_1596, dsf:UWK_01734, hmo:HM1_1592, tsu:Tresu_1291, lxy:O159_16300, tsu:Tresu_2111